EMBL GEMs Stanieria cyanosphaera PCC 7437: Tyrosine metabolism
Organism: Stanieria cyanosphaera PCC 7437
6 reactions and 6 genes.
The model file names no subsystems; reactions are grouped by the subsystem or pathway that their identifiers have in BiGG, VMH, KEGG or MetaCyc, so a group may be only a fragment of its pathway.

reaction | equation | compartment | EC | gene rule | PMID
4 Hydroxyphenylpyruvateoxygen oxidoreductase | 3-(4-Hydroxyphenyl)pyruvate + O2 => CO2 + Homogentisate | cytosol | 1.13.11.27 | WP_015194332.1 or WP_015195378.1 | -
Homogentisateoxygen 1 2 oxidoreductase  decyclizing | O2 + Homogentisate => H+ + 4 Maleylacetoacetate | cytosol | 1.13.11.5 | WP_015195379.1 | -
Maleylacetoacetate isomerase | 4 Maleylacetoacetate => 4 Fumarylacetoacetate | cytosol | 5.2.1.2 | WP_015195524.1 | -
Fumarylacetoacetase | H2O + 4 Fumarylacetoacetate => Acetoacetate + Fumarate + H+ | cytosol | 3.7.1.2 | WP_015195390.1 | -
5 carboxymethyl 2 hydroxymuconate delta isomerase | 5-Carboxymethyl-2-hydroxymuconate => 5-Carboxy-2-oxohept-3-enedioate | cytosol | 5.3.3.10 | - | -
2-hydroxyhepta-2,4-diene-1,7-dioate isomerase | 2-Hydroxyhepta-2-4-dienedioate <=> 2-Oxohept-3-ene-1,7-dioate | cytosol | - | WP_015192266.1 | -

Genes: WP_015194332.1, WP_015195378.1, WP_015195390.1, WP_015195379.1, WP_015192266.1, WP_015195524.1